inosine-5'-phosphate biosynthesis II

Organism: Phaseolus vulgaris
Source: CommonbeanCyc enzyme list, placed on PMN pathways by enzyme name (computationally predicted pathway/genome database)

Identifier: PWY-6124
Synonyms: IMP biosynthesis II
Pathway class: Inosine-5'-phosphate Biosynthesis
Part of: superpathway of purine nucleotides de novo biosynthesis I
Linked pathways: 5-amino-1-(5-phospho-β-D-ribosyl)imidazole -> 5-Aminoimidazole Ribonucleotide Biosynthesis
Evidence in the reference record: computational

Summary (from the reference record of this pathway):
Summary from MetaCyc: De novo biosynthesis of purines starts with the synthesis of IMP, which can be converted to all other purines. In the bacterium Escherichia coli IMP is synthesized from 5-amino-1-(5-phospho-β-D-ribosyl)imidazole in 6 steps (see inosine-5'-phosphate biosynthesis I). In eukaryotes the pathway consists of only 5 steps. The difference is in the first two steps, which are replaced in eukaryotes with a single reaction. The first 3 steps of this pathway are catalyzed in the yeast Saccharomyces cerevisiae by individual enzymes, while the last two steps are catalyzed by a single multifunctional enzyme|. Saccharomyces cerevisiae possesses two isozymes of the multifunctional enzyme, encoded by the ADE16 and ADE17 genes. While these isozymes are indistinguishable with respect to activity, cellular location and subunit structure, they do differ in expression levels, and Ade17 is the major isozyme, accounting for approximately 90% activity[PMID 10877846, 9143321].

Reactions in order:
1. 5-amino-1-(5-phospho-β-D-ribosyl)imidazole + CO2 <=> 2 H+ + 5-amino-1-(5-phospho-D-ribosyl)imidazole-4-carboxylate (EC 4.1.1.21; AIRCARBOXY-RXN)
   enzyme: phosphoribosylaminoimidazole carboxylase, encoded by Phvul.007G188800
2. ATP + 5-amino-1-(5-phospho-D-ribosyl)imidazole-4-carboxylate + L-aspartate => H+ + ADP + phosphate + 5'-phosphoribosyl-4-(N-succinocarboxamide)-5-aminoimidazole (EC 6.3.2.6; SAICARSYN-RXN)
   enzyme: phosphoribosylaminoimidazole-succinocarboxamide synthase, encoded by Phvul.008G178500
3. 5'-phosphoribosyl-4-(N-succinocarboxamide)-5-aminoimidazole => fumarate + 5-amino-1-(5-phospho-D-ribosyl)imidazole-4-carboxamide (EC 4.3.2.2; AICARSYN-RXN)
   enzyme: 5'-phosphoribosyl-4-(N-succinocarboxamide)-5-aminoimidazole lyase, encoded by Phvul.008G226900
4. an N10-formyltetrahydrofolate + 5-amino-1-(5-phospho-D-ribosyl)imidazole-4-carboxamide => a tetrahydrofolate + 5-formamido-1-(5-phospho-D-ribosyl)-imidazole-4-carboxamide (EC 2.1.2.3; AICARTRANSFORM-RXN)
   enzyme: AICAR transformylase, encoded by Phvul.005G018700
5. 5-formamido-1-(5-phospho-D-ribosyl)-imidazole-4-carboxamide => IMP + H2O (EC 3.5.4.10; IMPCYCLOHYDROLASE-RXN)
   enzyme: IMP cyclohydrolase, encoded by Phvul.005G018700

Genes (4): Phvul.007G188800, Phvul.008G178500, Phvul.008G226900, Phvul.005G018700
